Organism: Dokdonella fugitiva. Proteins placed by automatic annotation (unreviewed entries).

Member: glycerol-3-phosphate dehydrogenase [NAD(P)(+)] (EC 1.1.1.94); glycerol-3-phosphate dehydrogenase (NAD(+)) (EC 1.1.1.8). Genes: gpsA (EV148_101529, A0A4V2S358), gpsA (FHW12_001897, A0A839EYH2)
  sn-glycerol 3-phosphate + NAD(+) = dihydroxyacetone phosphate + NADH + H(+) [RHEA:11092]
  sn-glycerol 3-phosphate + NADP(+) = dihydroxyacetone phosphate + NADPH + H(+) [RHEA:11096]

Pathway: glycerophospholipid metabolism (membrane lipid metabolism) in Dokdonella fugitiva.
